O-Antigen repeat unit biosynthesis - Loigolactobacillus coryniformis subsp. torquens
KEGG pathway lcy00542
Organism: Loigolactobacillus coryniformis subsp. torquens (Prokaryotes > Bacteria > Bacilli > Loigolactobacillus)
Projected from a reference pathway through KEGG orthologs, so not all of it need apply to this organism.
Class: Metabolism > Glycan biosynthesis and metabolism

Genes:
* LC20004_11040: undecaprenyl-phosphate alpha-N-acetylglucosaminyl 1-phosphate transferase [K02851; EC 2.7.8.33, 2.7.8.35]
